Organism: Colletotrichum sidae. Proteins placed by automatic annotation (unreviewed entries).

Member: sphingolipid 4-desaturase (EC 1.14.19.17). Genes: dsd1 (C8034_v008741, A0A4R8TNG2)
  an N-acylsphinganine + 2 Fe(II)-[cytochrome b5] + O2 + 2 H(+) = an N-acylsphing-4-enine + 2 Fe(III)-[cytochrome b5] + 2 H2O [RHEA:46544]
Other members. Genes: SLD-0 (C8034_v003012, A0A4R8SMR6), SLD-1 (C8034_v000399, A0A4R8TGR0), C8034_v012084 (A0A4V3I393)

Pathway: sphingolipid metabolism (lipid metabolism) in Colletotrichum sidae.
